Biosynthesis of various other secondary metabolites - Streptomyces cyaneofuscatus
KEGG pathway scye00997
Organism: Streptomyces cyaneofuscatus (Prokaryotes > Bacteria > Actinomycetota > Streptomyces)
Derived from the reference map by orthology, which does not show that the pathway is active here.
Class: Metabolism > Biosynthesis of other secondary metabolites

## Grixazone biosynthesis, aspartate 4-semialdehyde => grixazone B (module M00905, complete in this genome)
(1) L-Aspartate 4-semialdehyde => 2-Amino-4,5-dihydroxy-6-oxo-7-(phosphooxy)heptanoate. 2-Amino-4,5-dihydroxy-6-oxo-7-(phosphooxy)heptanoate <=> Glycerone phosphate + L-Aspartate 4-semialdehyde (R10673, EC 4.1.2.56). Catalysed by 2-amino-4,5-dihydroxy-6-oxo-7-(phosphooxy)heptanoate synthase: griI (R2B67_21120).
(2) 2-Amino-4,5-dihydroxy-6-oxo-7-(phosphooxy)heptanoate => 3-Amino-4-hydroxybenzoate. 2-Amino-4,5-dihydroxy-6-oxo-7-(phosphooxy)heptanoate <=> 3-Amino-4-hydroxybenzoate + Orthophosphate + 2 H2O (R10469, EC 4.1.99.20). Catalysed by 3-amino-4-hydroxybenzoic acid synthase: griH (R2B67_21115).
(3) 3-Amino-4-hydroxybenzoate => Grixazone B. 2 3-Amino-4-hydroxybenzoate + Acetylcysteine + 2 Oxygen <=> Grixazone B + 4 H2O + CO2 (R10720, EC 1.10.3.15). Catalysed by grixazone synthase / o-aminophenol oxidase: R2B67_21105.

## Further reactions
O-Phospho-L-serine => N-[(2S)-2-Amino-2-carboxyethyl]-L-glutamate. O-Phospho-L-serine + L-Glutamate <=> N-[(2S)-2-Amino-2-carboxyethyl]-L-glutamate + Orthophosphate (R11705, EC 2.5.1.140). Catalysed by N-(2-amino-2-carboxyethyl)-L-glutamate synthase: sbnA (R2B67_02225).

## Modules complete in this genome
Grixazone biosynthesis, aspartate 4-semialdehyde => grixazone B (M00905)
